Methylglyoxal degradation in Endozoicomonas montiporae

Class: Secondary metabolite metabolism. Proteins placed by automatic annotation (unreviewed entries).

Sub-pathway: (R)-lactate from methylglyoxal
Step 1 of 2: lactoylglutathione lyase (EC 4.4.1.5). Genes: GZ77_16970 (A0A081N664)
  (R)-S-lactoylglutathione = methylglyoxal + glutathione [RHEA:19069]
Step 2 of 2: hydroxyacylglutathione hydrolase (EC 3.1.2.6). Genes: gloB (GZ77_03305, A0A081NB08)
  an S-(2-hydroxyacyl)glutathione + H2O = a 2-hydroxy carboxylate + glutathione + H(+) [RHEA:21864]
